Organism: Medicago truncatula
Source: MapMan bin assignment (PLAZA 5.0)

Genes assigned to this bin (2):
- Medtr2g022560
- Medtr7g094750

MapMan bin: Cell wall organisation > pectin > rhamnogalacturonan I > modification and degradation > rhamnogalacturonan-I O-acetyltransferase (TBL)
Identifier: 21.3.2.2.2
Parent bin: Cell wall organisation > pectin > rhamnogalacturonan I > modification and degradation
